One subsystem of EMBL GEMs Youngiibacter fragilis 232 1, a genome-scale metabolic model of Youngiibacter fragilis 232 1: 4 reactions and 9 genes.
The model file names no subsystems; reactions are grouped by the subsystem or pathway that their identifiers have in BiGG, VMH, KEGG or MetaCyc, so a group may be only a fragment of its pathway.

reaction | equation | compartment | EC | gene rule | PMID
Glutamine synthetase | ATP + L-Glutamate + Ammonium -> ADP + L-Glutamine + H+ + Phosphate | cytosol | 6.3.1.2 | WP_023384228.1 or WP_023388203.1 or WP_023388395.1 | -
Glutamate synthase (NADPH) | 2-Oxoglutarate + L-Glutamine + H+ + NADPH -> 2 L-Glutamate + NADP+ | cytosol | 1.4.1.13 | (WP_023386283.1 and WP_023388883.1) or (WP_023388200.1 and WP_040908229.1) | -
Glutamate dehydrogenase  NAD | L-Glutamate + H2O + NAD+ -> 2-Oxoglutarate + H+ + NADH + Ammonium | cytosol | 1.4.1.4 | WP_023388305.1 | -
Glutamate dehydrogenase (NADP) | L-Glutamate + H2O + NADP+ <-> 2-Oxoglutarate + H+ + NADPH + Ammonium | cytosol | 1.4.1.4 | WP_023387446.1 or WP_023388305.1 | -

Subsystem: Glutamate metabolism